A KEGG organism pathway
Organism: Bordetella pertussis 137 (Prokaryotes > Bacteria > Betaproteobacteria > Bordetella)
Derived from the reference map by orthology, which does not show that the pathway is active here.

Reaction sequence 1 (genes listed for only part of it):
1) L-Leucine <=> 4-Methyl-2-oxopentanoate. L-Leucine + 2-Oxoglutarate <=> 4-Methyl-2-oxopentanoate + L-Glutamate (R01090, EC 2.6.1.42). Catalysed by branched-chain amino acid aminotransferase: Q425_5320, ilvE (Q425_6730).
2) 4-Methyl-2-oxopentanoate + Enzyme N6-(lipoyl)lysine => [Dihydrolipoyllysine-residue (2-methylpropanoyl)transferase] S-(3-methylbutanoyl)dihydrolipoyllysine. Reaction R07601 then R07602. No gene is listed for this step.
3) [Dihydrolipoyllysine-residue (2-methylpropanoyl)transferase] S-(3-methylbutanoyl)dihydrolipoyllysine => 3-Methylbutanoyl-CoA + Enzyme N6-(dihydrolipoyl)lysine. Reaction R04097. No gene is listed for this step.
4) Enzyme N6-(dihydrolipoyl)lysine => Enzyme N6-(lipoyl)lysine. Enzyme N6-(dihydrolipoyl)lysine + NAD+ <=> Enzyme N6-(lipoyl)lysine + NADH + H+ (R07618, EC 1.8.1.4). Catalysed by dihydrolipoyl dehydrogenase: odhL (Q425_10570), Q425_19060, lpdA (Q425_3630), lpdA (Q425_9310).
5) From the product of step 3: 3-Methylbutanoyl-CoA => 3-Methylcrotonyl-CoA. 3-Methylbutanoyl-CoA + FAD <=> 3-Methylcrotonyl-CoA + FADH2 (R04095, EC 1.3.8.7). Catalysed by acyl-CoA dehydrogenase: Q425_33910, Q425_3700.
6) 3-Methylcrotonyl-CoA => 3-Methylglutaconyl-CoA. ATP + 3-Methylcrotonyl-CoA + HCO3- <=> ADP + Orthophosphate + 3-Methylglutaconyl-CoA (R04138, EC 6.4.1.4). Catalysed by 3-methylcrotonyl-CoA carboxylase alpha subunit: accA (Q425_38780); 3-methylcrotonyl-CoA carboxylase beta subunit: accB (Q425_38790).
7) 3-Methylglutaconyl-CoA <=> (S)-3-Hydroxy-3-methylglutaryl-CoA. (S)-3-Hydroxy-3-methylglutaryl-CoA <=> 3-Methylglutaconyl-CoA + H2O (R02085, EC 4.2.1.18). Catalysed by methylglutaconyl-CoA hydratase: Q425_18790.
8) (S)-3-Hydroxy-3-methylglutaryl-CoA => Acetoacetate. (S)-3-Hydroxy-3-methylglutaryl-CoA <=> Acetyl-CoA + Acetoacetate (R01360, EC 4.1.3.4). Catalysed by hydroxymethylglutaryl-CoA lyase: hmgcL (Q425_35930), Q425_37530.

Further reactions:
* (S)-2-Methylbutanoyl-CoA => 2-Methylbut-2-enoyl-CoA. (S)-2-Methylbutanoyl-CoA + Acceptor <=> 2-Methylbut-2-enoyl-CoA + Reduced acceptor (R03172, EC 1.3.8.7). Catalysed by acyl-CoA dehydrogenase: Q425_33910, Q425_3700.
* 2-Methylbut-2-enoyl-CoA => (2S,3S)-3-Hydroxy-2-methylbutanoyl-CoA. (2S,3S)-3-Hydroxy-2-methylbutanoyl-CoA <=> 2-Methylbut-2-enoyl-CoA + H2O (R04204, EC 4.2.1.17). Catalysed by enoyl-CoA hydratase: Q425_32550; 3-hydroxyacyl-CoA dehydrogenase / enoyl-CoA hydratase / 3-hydroxybutyryl-CoA epimerase: Q425_15200.
* (2S,3S)-3-Hydroxy-2-methylbutanoyl-CoA <=> 2-Methylacetoacetyl-CoA. (2S,3S)-3-Hydroxy-2-methylbutanoyl-CoA + NAD+ <=> 2-Methylacetoacetyl-CoA + NADH + H+ (R04203, EC 1.1.1.35). Catalysed by 3-hydroxyacyl-CoA dehydrogenase / enoyl-CoA hydratase / 3-hydroxybutyryl-CoA epimerase: Q425_15200.
* 2-Methylacetoacetyl-CoA => Propanoyl-CoA + Acetyl-CoA. Propanoyl-CoA + Acetyl-CoA <=> CoA + 2-Methylacetoacetyl-CoA (R00927, EC 2.3.1.16). Catalysed by acetyl-CoA acyltransferase: Q425_15160, Q425_4130.
* Acetyl-CoA <=> Acetoacetyl-CoA. 2 Acetyl-CoA <=> CoA + Acetoacetyl-CoA (R00238, EC 2.3.1.16, 2.3.1.9). Catalysed by acetyl-CoA C-acetyltransferase: Q425_4130, Q425_15210, Q425_20630, Q425_29510, Q425_29900, Q425_33890, Q425_35050, Q425_38800; acetyl-CoA acyltransferase: Q425_15160, Q425_4130.
* 2-Methylpropanoyl-CoA => 2-Methylprop-2-enoyl-CoA. 2-Methylpropanoyl-CoA + Acceptor <=> 2-Methylprop-2-enoyl-CoA + Reduced acceptor (R02661, EC 1.3.8.7). Catalysed by acyl-CoA dehydrogenase: Q425_33910, Q425_3700.
* 2-Methylprop-2-enoyl-CoA => (S)-3-Hydroxyisobutyryl-CoA. 2-Methylprop-2-enoyl-CoA + H2O <=> (S)-3-Hydroxyisobutyryl-CoA (R04224, EC 4.2.1.17). Catalysed by enoyl-CoA hydratase: Q425_32550; 3-hydroxyacyl-CoA dehydrogenase / enoyl-CoA hydratase / 3-hydroxybutyryl-CoA epimerase: Q425_15200.
* (S)-3-Hydroxyisobutyrate <=> (S)-Methylmalonate semialdehyde. (S)-3-Hydroxyisobutyrate + NAD+ <=> (S)-Methylmalonate semialdehyde + NADH + H+ (R05066, EC 1.1.1.31). Catalysed by 3-hydroxyisobutyrate dehydrogenase: mmsB (Q425_13130).
* (S)-Methylmalonate semialdehyde => Methylmalonate. (S)-Methylmalonate semialdehyde + NAD+ + H2O <=> Methylmalonate + NADH + H+ (R03869, EC 1.2.1.3). Catalysed by aldehyde dehydrogenase (NAD+): Q425_38620.
* 3-Methylcrotonyl-CoA <=> 3-Hydroxyisovaleryl-CoA. 3-Hydroxyisovaleryl-CoA <=> 3-Methylcrotonyl-CoA + H2O (R04137, EC 4.2.1.17). Catalysed by enoyl-CoA hydratase: Q425_32550; 3-hydroxyacyl-CoA dehydrogenase / enoyl-CoA hydratase / 3-hydroxybutyryl-CoA epimerase: Q425_15200.
* Acetoacetate <=> Acetoacetyl-CoA. Succinyl-CoA + Acetoacetate <=> Succinate + Acetoacetyl-CoA (R00410, EC 2.8.3.5). Catalysed by 3-oxoacid CoA-transferase subunit B: Q425_22300.
* L-Valine <=> 3-Methyl-2-oxobutanoic acid. L-Valine + 2-Oxoglutarate <=> 3-Methyl-2-oxobutanoic acid + L-Glutamate (R01214, EC 2.6.1.42). Catalysed by branched-chain amino acid aminotransferase: Q425_5320, ilvE.
* 2-Methyl-3-oxopropanoate => Propanoyl-CoA. 2-Methyl-3-oxopropanoate + CoA + NAD+ <=> Propanoyl-CoA + CO2 + NADH + H+ (R00922, EC 1.2.1.27). Catalysed by malonate-semialdehyde dehydrogenase (acetylating) / methylmalonate-semialdehyde dehydrogenase: Q425_17940, Q425_22130.
* L-Isoleucine <=> (S)-3-Methyl-2-oxopentanoic acid. L-Isoleucine + 2-Oxoglutarate <=> (S)-3-Methyl-2-oxopentanoic acid + L-Glutamate (R02199, EC 2.6.1.42). Catalysed by branched-chain amino acid aminotransferase: Q425_5320, ilvE.
* L-3-Aminoisobutanoate <=> (S)-Methylmalonate semialdehyde. L-Alanine + (S)-Methylmalonate semialdehyde <=> Pyruvate + L-3-Aminoisobutanoate (R04187, EC 2.6.1.18). Catalysed by beta-alanine--pyruvate transaminase: Q425_31350.
* L-3-Aminoisobutanoate <=> (S)-Methylmalonate semialdehyde. L-3-Aminoisobutanoate + 2-Oxoglutarate <=> (S)-Methylmalonate semialdehyde + L-Glutamate (R04188, EC 2.6.1.22). Catalysed by 4-aminobutyrate aminotransferase / (S)-3-amino-2-methylpropionate transaminase / 5-aminovalerate transaminase: Q425_16130.

This pathway is Valine, leucine and isoleucine degradation - Bordetella pertussis 137.
KEGG pathway bpeu00280
Class: Metabolism > Amino acid metabolism
